Organism: Lotus japonicus
Source: MapMan bin assignment (PLAZA 5.0)

Component DDP (2):
Lj3g0003552 Lj3g0017534

Component MSI3 (1):
Lj3g0026582

MapMan bin: Chromatin organisation > nucleosome remodeling > ISWI chromatin remodeling complexes > ISWI-CDM complex
Identifier: 12.4.2.2
Parent bin: Chromatin organisation > nucleosome remodeling > ISWI chromatin remodeling complexes
Child terms with annotated genes: Chromatin organisation > nucleosome remodeling > ISWI chromatin remodeling complexes > ISWI-CDM complex > component DDP (2); Chromatin organisation > nucleosome remodeling > ISWI chromatin remodeling complexes > ISWI-CDM complex > component MSI3 (1)
